Redox homeostasis > ascorbate-based redox regulation > ascorbate metabolism > L-galactose biosynthesis pathway > L-galactose-1-phosphate phosphatase (VTC4)
Oryza alta, MapMan bin assignment (PLAZA 5.0)

Identifier: 10.5.6.1.6
Parent bin: Redox homeostasis > ascorbate-based redox regulation > ascorbate metabolism > L-galactose biosynthesis pathway

Genes assigned to this bin (2):
- GWHGAZTO025242
- GWHGAZTO075262
